Organism: Rattus norvegicus (translated from human by orthology)
Evidence: text mining, prediction, high-throughput screens or automatic expansion of pathway diagrams; not curated as such by hand

Text-mined or predicted regulation:
Transcription factors without a cited paper, each regulates transcription of [this gene product]: A0A8I5ZMQ8, E2f4 [JASPAR, PAZAR, DoRothEA confidence C]; A6IQQ6 [ReMap, DoRothEA confidence D]; Egr1, Esr1, Ets1, Fos, Foxa1, Gata2, Gata3, Tfap2c [PAZAR, DoRothEA confidence D]

Target: Armc7
Identifier: A0A8J8YAR2